Murein Biosynthesis in Desulfobacter vibrioformis DSM 8776
Subsystem of EMBL GEMs Desulfobacter vibrioformis DSM 8776, a genome-scale metabolic model of Desulfobacter vibrioformis DSM 8776. It holds 11 reactions and 10 genes.
The model file names no subsystems; reactions are grouped by the subsystem or pathway that their identifiers have in BiGG, VMH, KEGG or MetaCyc, so a group may be only a fragment of its pathway.

reaction | equation | compartment | EC | gene rule | PMID
MDDCP5pp: Murein D,D-carboxypeptidase (murein5p3p) (periplasm) | H2O + Two linked disacharide pentapeptide and tripeptide murein units (uncrosslinked, middle of chain) => D-Alanine + Two linked disacharide tetrapeptide and tripeptide murein units (uncrosslinked, middle of chain) | periplasm | 3.4.16.4 | WP_035241999.1 | -
MPTG: Murein polymerizing transglycosylase | 2 Undecaprenyl-diphospho-N-acetylmuramoyl-(N-acetylglucosamine)-L-ala-D-glu-meso-2,6-diaminopimeloyl-D-ala-D-ala [cytosol] => 2 H+ [cytosol] + 2 Undecaprenyl diphosphate [cytosol] + Two linked disacharide pentapeptide murein units (uncrosslinked, middle of chain) [periplasm] | several | - | WP_035236949.1 or WP_035237167.1 or WP_035238195.1 or WP_035238270.1 or WP_035238703.1 or WP_051957855.1 or (WP_035237432.1 and WP_035238195.1) or (WP_035237432.1 and WP_035238703.1) or (WP_035237432.1 and WP_051957855.1) | -
MCTP1App: Murein crosslinking transpeptidase 1A:(A2pm->D-ala) (periplasm) | Two linked disacharide pentapeptide murein units (uncrosslinked, middle of chain) => D-Alanine + Two disacharide linked murein units, pentapeptide crosslinked tetrapeptide (A2pm->D-ala) (middle of chain) | periplasm | - | WP_035238195.1 or WP_035238703.1 or WP_035240346.1 or WP_035241735.1 | -
MDDCP1pp: Murein D,D-carboxypeptidase (murein5px4p) (periplasm) | H2O + Two disacharide linked murein units, pentapeptide crosslinked tetrapeptide (A2pm->D-ala) (middle of chain) => D-Alanine + Two disacharide linked murein units, tetrapeptide corsslinked tetrapeptide (A2pm->D-ala) (middle of chain) | periplasm | 3.4.16.4 | WP_035241999.1 | -
MCTP1Bpp: Murein crosslinking transpeptidase 1B:(A2pm->A2pm) (periplasm) | Two linked disacharide pentapeptide murein units (uncrosslinked, middle of chain) => D-Alanyl-D-alanine + Two disacharide linked murein units, pentapeptide corsslinked tripeptide (A2pm->A2pm) (middle of chain) | periplasm | - | WP_035238195.1 or WP_035238703.1 or WP_035240346.1 or WP_035241735.1 | -
MLDCP3App: Murein L,D-carboxypeptidase (murein5px3p) (periplasm) | H2O + Two disacharide linked murein units, pentapeptide corsslinked tripeptide (A2pm->A2pm) (middle of chain) => D-Alanyl-D-alanine + Two disacharide linked murein units, tripeptide crosslinked tripeptide (A2pm->A2pm) (middle of chain) | periplasm | 3.4.17.13 | - | -
MDDCP3pp: Murein D,D-carboxypeptidase (murein5p5p) (periplasm) | H2O + Two linked disacharide pentapeptide murein units (uncrosslinked, middle of chain) => D-Alanine + Two linked disacharide pentapeptide and tetrapeptide murein units (uncrosslinked, middle of chain) | periplasm | 3.4.16.4 | WP_035241999.1 | -
MDDCP4pp: Murein D,D-carboxypeptidase (murein5p4p) (periplasm) | H2O + Two linked disacharide pentapeptide and tetrapeptide murein units (uncrosslinked, middle of chain) => D-Alanine + Two linked disacharide tetrapeptide murein units (uncrosslinked, middle of chain) | periplasm | 3.4.16.4 | WP_035241999.1 | -
MPTG2: Murein polymerizing transglycosylase 2 (three linked units) | Undecaprenyl-diphospho-N-acetylmuramoyl-(N-acetylglucosamine)-L-ala-D-glu-meso-2,6-diaminopimeloyl-D-ala-D-ala [cytosol] + Two linked disacharide pentapeptide murein units (uncrosslinked, middle of chain) [periplasm] => H+ [cytosol] + Undecaprenyl diphosphate [cytosol] + Three linked disacharide pentapeptide murein units (uncrosslinked, middle of chain) [periplasm] | several | - | WP_035238195.1 or WP_035238703.1 or WP_051957855.1 or (WP_035237432.1 and WP_035238195.1) or (WP_035237432.1 and WP_035238703.1) or (WP_035237432.1 and WP_051957855.1) | -
MCTP2App: Murein crosslinking transpeptidase 1A:(A2pm->D-ala) (periplasm) | Three linked disacharide pentapeptide murein units (uncrosslinked, middle of chain) => 2 D-Alanine + Three disacharide linked murein units (pentapeptide crosslinked tetrapeptide (A2pm->D-ala) tetrapeptide corsslinked tetrapeptide (A2pm->D-ala)) (middle of chain) | periplasm | - | WP_035238195.1 or WP_035238703.1 or WP_035240346.1 or WP_035241735.1 | -
MDDCP2pp: Murein D,D-carboxypeptidase (murein5px4px4p) (periplasm) | H2O + Three disacharide linked murein units (pentapeptide crosslinked tetrapeptide (A2pm->D-ala) tetrapeptide corsslinked tetrapeptide (A2pm->D-ala)) (middle of chain) => D-Alanine + Three disacharide linked murein units (tetrapeptide crosslinked tetrapeptide (A2pm->D-ala) & tetrapeptide corsslinked tetrapeptide (A2pm->D-ala)) (middle of chain) | periplasm | 3.4.16.4 | WP_035241999.1 | -